Organism: Chenopodium quinoa
Source: MapMan bin assignment (MapMan store resource 546)

Receptor kinase (3):
aur62003140-ra, aur62014871-ra, aur62031078-ra

Regulatory phosphatase of receptor kinase (2):
aur62038174-ra, aur62043416-ra

MapMan bin: Phytohormone action > signalling peptides > NCRP (non-cysteine-rich-peptide) category > IDL-peptide activity
Identifier: 11.10.1.5
Parent bin: Phytohormone action > signalling peptides > NCRP (non-cysteine-rich-peptide) category
Child terms with annotated genes: Phytohormone action > signalling peptides > NCRP (non-cysteine-rich-peptide) category > IDL-peptide activity > IDA/IDL-peptide receptor kinase (HAESA) (3); Phytohormone action > signalling peptides > NCRP (non-cysteine-rich-peptide) category > IDL-peptide activity > regulatory phosphatase of receptor kinase (KAPP) (2)
